LPS lipid A biosynthesis in Eubacterium callanderi

Class: Bacterial outer membrane biogenesis. Proteins placed by automatic annotation (unreviewed entries).

Member: glucosamine-1-phosphate N-acetyltransferase (EC 2.3.1.157); UDP-N-acetylglucosamine diphosphorylase (EC 2.7.7.23). Genes: glmU (ELI_3799, E3GGE5)
  alpha-D-glucosamine 1-phosphate + acetyl-CoA = N-acetyl-alpha-D-glucosamine 1-phosphate + CoA + H(+) [RHEA:13725]
  N-acetyl-alpha-D-glucosamine 1-phosphate + UTP + H(+) = UDP-N-acetyl-alpha-D-glucosamine + diphosphate [RHEA:13509]
